# Galactose metabolism - Streptomyces clavuligerus
KEGG pathway sclf00052
Organism: Streptomyces clavuligerus (Prokaryotes > Bacteria > Actinomycetota > Streptomyces)
Genes are placed on KEGG's reference pathway by orthology. The organism may not use every step.
Class: Metabolism > Carbohydrate metabolism

[Galactose degradation, Leloir pathway, galactose => alpha-D-glucose-1P (module M00632, complete in this genome)]
Step 1: D-Galactose <=> alpha-D-Galactose (R10619, EC 5.1.3.3). Catalysed by aldose 1-epimerase: BB341_15255.
Step 2: alpha-D-Galactose => alpha-D-Galactose 1-phosphate. ATP + alpha-D-Galactose <=> ADP + alpha-D-Galactose 1-phosphate (R01092, EC 2.7.1.6). Catalysed by galactokinase: BB341_17110.
Step 3: alpha-D-Galactose 1-phosphate + UDP-glucose <=> UDP-alpha-D-galactose + D-Glucose 1-phosphate. UDP-glucose + alpha-D-Galactose 1-phosphate <=> D-Glucose 1-phosphate + UDP-alpha-D-galactose (R00955, EC 2.7.7.12). Catalysed by UDPglucose--hexose-1-phosphate uridylyltransferase: BB341_17100.
Step 4: UDP-alpha-D-galactose <=> UDP-glucose. UDP-glucose <=> UDP-alpha-D-galactose (R00291, EC 5.1.3.2). Catalysed by UDP-glucose 4-epimerase: BB341_15095, BB341_02860, BB341_07390, BB341_16645, BB341_17105.

[Further reactions]
  D-Tagatose 6-phosphate <=> D-Tagatose 1,6-bisphosphate. D-Tagatose 6-phosphate + ATP <=> D-Tagatose 1,6-bisphosphate + ADP (R03236, EC 2.7.1.11, 2.7.1.144). Catalysed by tagatose 6-phosphate kinase: BB341_12305; ATP-dependent phosphofructokinase / diphosphate-dependent phosphofructokinase: BB341_07185, BB341_25335, BB341_21445.
  alpha-D-Glucose <=> alpha-D-Glucose 6-phosphate. ATP + alpha-D-Glucose <=> ADP + alpha-D-Glucose 6-phosphate (R01786, EC 2.7.1.2). Catalysed by glucokinase: BB341_26330, BB341_21410, BB341_03860, BB341_12315.
  Galactan => D-Galactose. Galactan + H2O <=> D-Galactose + Galactan (R01105, EC 3.2.1.23). Catalysed by beta-galactosidase: BB341_22025.
  alpha-D-Galactosyl-(1->3)-1D-myo-inositol <=> D-Galactose + myo-Inositol. alpha-D-Galactosyl-(1->3)-1D-myo-inositol + H2O <=> myo-Inositol + D-Galactose (R01194, EC 3.2.1.22). Catalysed by alpha-galactosidase: BB341_14600, BB341_02770, BB341_03155, BB341_26335.
  Raffinose => Sucrose. Raffinose + H2O <=> D-Galactose + Sucrose (R01103, EC 3.2.1.22). Catalysed by alpha-galactosidase: BB341_14600, BB341_02770, BB341_03155, BB341_26335.
  Sucrose => D-Glucose + D-Fructose. Sucrose + H2O <=> D-Fructose + D-Glucose (R00801, EC 3.2.1.20). Catalysed by alpha-glucosidase: BB341_06615, BB341_24770, BB341_20905.
  Melibiose => D-Galactose + D-Glucose. Melibiose + H2O <=> D-Galactose + D-Glucose (R01101, EC 3.2.1.22). Catalysed by alpha-galactosidase: BB341_14600, BB341_02770, BB341_03155, BB341_26335.
  Stachyose => D-Galactose + Raffinose. Stachyose + H2O <=> Raffinose + D-Galactose (R03634, EC 3.2.1.22). Catalysed by alpha-galactosidase: BB341_14600, BB341_02770, BB341_03155, BB341_26335.
  D-Gal alpha 1->6D-Gal alpha 1->6D-Glucose => Melibiose + D-Galactose. D-Gal alpha 1->6D-Gal alpha 1->6D-Glucose + H2O <=> D-Galactose + Melibiose (R05549, EC 3.2.1.22). Catalysed by alpha-galactosidase: BB341_14600, BB341_02770, BB341_03155, BB341_26335.
  D-Glucose 1-phosphate <=> UDP-glucose. UTP + D-Glucose 1-phosphate <=> Diphosphate + UDP-glucose (R00289, EC 2.7.7.9). Catalysed by UTP--glucose-1-phosphate uridylyltransferase: BB341_16805.
  3-beta-D-Galactosyl-sn-glycerol <=> Glycerol + D-Galactose. 3-beta-D-Galactosyl-sn-glycerol + H2O <=> D-Galactose + Glycerol (R01104, EC 3.2.1.22). Catalysed by alpha-galactosidase: BB341_14600, BB341_02770, BB341_03155, BB341_26335.
  Epimelibiose <=> D-Mannose + D-Galactose. Epimelibiose + H2O <=> D-Mannose + D-Galactose (R01329, EC 3.2.1.22). Catalysed by alpha-galactosidase: BB341_14600, BB341_02770, BB341_03155, BB341_26335.
  Melibiitol <=> D-Sorbitol + D-Galactose. Melibiitol + H2O <=> D-Sorbitol + D-Galactose (R02926, EC 3.2.1.22). Catalysed by alpha-galactosidase: BB341_14600, BB341_02770, BB341_03155, BB341_26335.

[Modules complete in this genome]
  Galactose degradation, Leloir pathway, galactose => alpha-D-glucose-1P (M00632)
  UDP-Gal biosynthesis, Gal => UDP-Gal (M00554)
